Immunodeficiency due to Ficolin 3 Deficiency
Mus musculus, Rat Genome Database disease ontology annotations

Identifier: DOID:9003220
Synonyms: FCN3 Deficiency; FCN3-RELATED CONDITION; Ficolin 3 Deficiency; IMMUNODEFICIENCY DUE TO FICOLIN3 DEFICIENCY; LCAPD3; LECTIN COMPLEMENT ACTIVATION PATHWAY, DEFECT IN, 3
Parent terms: is a Lectin Complement Activation Pathway Defects
Evidence codes: ISO sequence orthology

Genes annotated directly (1):
- Fcna (ficolin A): ISO from OMIM; ISO from ClinVar PMID:25741868
